Complex: Predicted complex FRAT2-RILPL2-SYNE2
Organism: Homo sapiens
Complex Portal accession: CPX-12244

Components:
- FRAT2 (GSK-3-binding protein FRAT2, UniProt O75474)
- SYNE2 (Nesprin-2, UniProt Q8WXH0)
- RILPL2 (RILP-like protein 2, UniProt Q969X0)

hu.MAP: huMAP3_09537.1
Evidence: machine learning method evidence used in automatic assertion (ECO:0008004)